Organism: Cecembia lonarensis LW9. Proteins placed by automatic annotation (unreviewed entries).

Sub-pathway: 1-deoxy-D-xylulose 5-phosphate from D-glyceraldehyde 3-phosphate and pyruvate
Step 1 of 1: 1-deoxy-D-xylulose-5-phosphate synthase (EC 2.2.1.7). Genes: dxs_2 (B879_01085, K1LIX7)
  D-glyceraldehyde 3-phosphate + pyruvate + H(+) = 1-deoxy-D-xylulose 5-phosphate + CO2 [RHEA:12605]

Pathway: 1-deoxy-D-xylulose 5-phosphate biosynthesis (metabolic intermediate biosynthesis) in Cecembia lonarensis LW9.
